Organism: Homo sapiens

Predicted complexes listed under this subunit:
MNT, [this subunit], MLXIPL, MLX [hu.MAP3]
PRMT9, PPARGC1B, PNKD, [this subunit] [hu.MAP]
PPARGC1B, PNKD, ATRIP, [this subunit] [hu.MAP]
PPARGC1B, PNKD, RADIL, [this subunit] [hu.MAP]
[this subunit], MLXIPL, MLX [hu.MAP2, hu.MAP3]
PPFIBP1, PPARGC1B, PNKD, [this subunit] [hu.MAP]
PPARGC1B, PNKD, GOLPH3L, [this subunit] [hu.MAP]
PPARGC1B, PNKD, DCUN1D5, [this subunit] [hu.MAP]
DDTL, MNT, [this subunit], MLXIPL, MLX [hu.MAP3]
CSPG5, MNT, [this subunit], MLXIPL, MLX [hu.MAP3]
CSPG5, [this subunit], MLXIPL, MLX [hu.MAP2, hu.MAP3]
DDTL, MXD4, MNT, [this subunit], MLXIPL, MLX [hu.MAP3]
MXI1, MXD4, MNT, MXD3, [this subunit], MLXIPL, MLX [hu.MAP3]

Subunit: MLXIP